Organism: Acromyrmex insinuator. Proteins placed by automatic annotation (unreviewed entries).

Sub-pathway: AMP from adenine
Step 1 of 1: adenine phosphoribosyltransferase (EC 2.4.2.7). Genes: Aprt (G6Z75_0002907, A0A836JEG5)
  AMP + diphosphate = 5-phospho-alpha-D-ribose 1-diphosphate + adenine [RHEA:16609]

Sub-pathway: AMP from adenosine
Step 1 of 1: adenosine kinase (EC 2.7.1.20). Genes: Adk (G6Z75_0009673, A0A836E3X1)
  adenosine + ATP = AMP + ADP + H(+) [RHEA:20824]

Pathway: AMP biosynthesis via salvage pathway (purine metabolism) in Acromyrmex insinuator.
